Pyridoxal 5'-phosphate salvage in Flavobacterium beibuense F44-8

Class: Cofactor metabolism. Proteins placed by automatic annotation (unreviewed entries).

Sub-pathway: pyridoxal 5'-phosphate from pyridoxine 5'-phosphate
Step 1 of 1: pyridoxal 5'-phosphate synthase (EC 1.4.3.5). Genes: pdxH (Q763_02555, A0A0A2LVW3)
  pyridoxine 5'-phosphate + O2 = pyridoxal 5'-phosphate + H2O2 [RHEA:15149]
  pyridoxamine 5'-phosphate + O2 + H2O = pyridoxal 5'-phosphate + H2O2 + NH4(+) [RHEA:15817]
